One subsystem of EMBL GEMs Actinoplanes friuliensis DSM 7358, a genome-scale metabolic model of Actinoplanes friuliensis DSM 7358: 5 reactions and 2 genes.
The model file names no subsystems; reactions are grouped by the subsystem or pathway that their identifiers have in BiGG, VMH, KEGG or MetaCyc, so a group may be only a fragment of its pathway.

1. 3-hydroxyacyl-CoA dehydratase (3-hydroxyisobutyryl-CoA) (mitochondria), EC 4.2.1.17
   H2O + 2-Methylprop-2-enoyl-CoA -> (S)-3-Hydroxyisobutyryl-CoA  (cytosol)

2. 2 Methylprop 2 enoyl CoA  2 Methylbut 2 enoyl CoA, EC 4.2.1.17
   H2O + Trans-2-Methylbut-2-enoyl-CoA <-> (S)-3-Hydroxy-2-methylbutyryl-CoA  (cytosol)
   Genes: WP_023362804.1

3. 3 hydroxyacyl CoA dehydrogenase  2 Methylacetoacetyl CoA, EC 1.1.1.35
   NAD+ + (S)-3-Hydroxy-2-methylbutyryl-CoA <-> H+ + NADH + 2-Methyl-3-acetoacetyl-CoA  (cytosol)

4. 2-Methylacetyl-CoA thiolase, EC 2.3.1.9
   CoA + 2-Methyl-3-acetoacetyl-CoA -> Acetyl-CoA + Propanoyl-CoA  (cytosol)
   Genes: WP_023563056.1

5. 2-oxoisovalerate dehydrogenase (acylating; 3-methyl-2-oxopentanoate), EC 1.2.1.25
   (S)-3-Methyl-2-oxopentanoate + CoA + NAD+ -> CO2 + NADH + 2-Methylbutanoyl-CoA  (cytosol)

Genes: WP_023362804.1, WP_023563056.1

Subsystem: Valine, leucine and isoleucine degradation